319707.12 (emmamglass/ProbioticsAndWomensHealth): Porphyrin and chlorophyll metabolism
Organism: Mycolicibacterium aubagnense
49 reactions and 65 genes.
The model file names no subsystems; reactions are grouped by the subsystem or pathway that their identifiers have in BiGG, VMH, KEGG or MetaCyc, so a group may be only a fragment of its pathway.
Gene identifiers with a prefix, such as ami:Amir_3134, appear to be sequence matches in KEGG and can belong to other species.

- L-Glutamate1-semialdehyde <-> 5-Aminolevulinate in the cytosol. (S)-4-Amino-5-oxopentanoate 4,5-aminomutase (EC 5.4.3.8), encoded by ami:Amir_3134 or mshg:MSG_04342 or mcb:Mycch_0635 or kal:KALB_8419 or nfa:NFA_14400 or snr:SNOUR_37845.
- 2 5-Aminolevulinate -> 2 H2O + H+ + Porphobilinogen in the cytosol. 5-Aminolevulinate hydro-lyase(adding 5-aminolevulinate and (EC 4.2.1.24), encoded by msm:MSMEG_0956.
- 4 Porphobilinogen + H2O -> 4 NH3 + Hydroxymethylbilane in the cytosol. (4-[2-carboxyethyl]-3-[carboxymethyl]pyrrol-2-yl)methyltransferase (hydrolysing) (EC 2.5.1.61, 4.3.1.8), encoded by mft:XA26_52020.
- Hydroxymethylbilane <-> UroporphyrinogenIII + H2O in the cytosol. Hydroxymethylbilane hydro-lyase(cyclizing) (EC 4.2.1.75), encoded by msa:Mycsm_00565 or msm:MSMEG_0432 or ial:IALB_0540 or cai:Caci_6178 or eda:GWR55_09370.
- 2 S-Adenosyl-L-methionine + UroporphyrinogenIII <-> Precorrin 2 + 2 S-Adenosyl-homocysteine + H+ in the cytosol. Uroporphyrinogen Methyltransferase (EC 2.1.1.107), encoded by msa:Mycsm_00565 or msm:MSMEG_2618 or bsau:DWV08_06850.
- Cobalt-precorrin 5B + S-Adenosyl-L-methionine <-> Cobalt-precorrin 6 + S-Adenosyl-homocysteine + H+ in the cytosol. S-Adenosyl-L-Methionine:Cobalt-Precorrin-5B (C1)-Methyltransferase (EC 2.1.1.195), encoded by fpra:CG447_11805 or fpa:FPR_29210 or pth:PTH_0951.
- Precorrin 5 + H2O + S-Adenosyl-L-methionine <-> Precorrin 6A + S-Adenosyl-homocysteine + Acetate + 2 H+ in the cytosol. Precorrin 5 <=> Precorrin 6X (EC 2.1.1.152), encoded by myn:MyAD_22155 or ica:Intca_0163 or mbry:B1812_16085.
- Precorrin 6B + 2 S-Adenosyl-L-methionine <-> Precorrin 8 + CO2 + 2 S-Adenosyl-homocysteine + 2 H+ in the cytosol. S-Adenosyl-L-Methionine:1-Precorrin-6Y C5,15-Methyltransferase (C-12-Decarboxylating) (EC 2.1.1.132), encoded by mjl:Mjls_2520.
- S-Adenosyl-L-methionine + H+ + Mg-protoporphyrin IX <-> Mg-Protoporphyrin IX 13-monomethyl ester + S-Adenosyl-homocysteine in the cytosol. Magnesium Protoporphyrin Ix Methyltransferase (EC 2.1.1.11), encoded by faq:G5B39_10015.
- Precorrin 4 + S-Adenosyl-L-methionine <-> Precorrin 5 + S-Adenosyl-homocysteine + H+ in the cytosol. S-adenosyl-L-methionine:precorrin-4 C11 methyltransferase (EC 2.1.1.133), encoded by mphl:MPHLCCUG_02702.
- Cobalt-precorrin 4 + S-Adenosyl-L-methionine <-> Cobalt-precorrin 5 + S-Adenosyl-homocysteine in the cytosol. Precorrin-4 C11-Methyltransferase (EC 2.1.1.133), encoded by mphl:MPHLCCUG_02702.
- Precorrin 3B + S-Adenosyl-L-methionine <-> Precorrin 4 + S-Adenosyl-homocysteine + 2 H+ in the cytosol. S-Adenosyl-L-methionine:precorrin-3B C17-methyltransferase (EC 2.1.1.131), encoded by mphl:MPHLCCUG_02699 or mhi:Mhar_0217.
- Cobalt-precorrin 3 + S-Adenosyl-L-methionine <-> Cobalt-precorrin 4 + S-Adenosyl-homocysteine + H+ in the cytosol. precorrin-3B C17-methyltransferase (EC 2.1.1.131), encoded by mphl:MPHLCCUG_02699 or mhi:Mhar_0217.
- S-Adenosyl-L-methionine + Precorrin 2 <-> Precorrin 3A + S-Adenosyl-homocysteine + H+ in the cytosol. S-Adenosyl-L-methionine:precorrin-4 C20-methyltransferase (EC 2.1.1.130), encoded by mphl:MPHLCCUG_02699.
- S-Adenosyl-L-methionine + Cobalt-precorrin 2 <-> Cobalt-factor III + S-Adenosyl-homocysteine + H+ in the cytosol. S-adenosyl-L-methionine:cobalt-factor-II C20-methyltransferase (EC 2.1.1.151), encoded by mphl:MPHLCCUG_02699.
- NADH + O2 + 2 H+ + Precorrin 3A <-> H2O + NAD + Precorrin 3B in the cytosol. precorrin-3A,NADH:oxygen oxidoreductase (20-hydroxylating) (EC 1.14.13.83), encoded by mmc:Mmcs_2489.
- Precorrin 8 + 3 H+ <-> Hydrogenobyrinate in the cytosol. Precorrin 8X 11,12-methylmutase (EC 5.4.1.2, 5.4.99.61), encoded by nsp:BMF81_01282 or myv:G155_17535.
- 2 H2O + 2 ATP + 2 L-Glutamine + Hydrogenobyrinate <-> Hydrogenobyrinate diamide + 2 ADP + 2 Phosphate + 2 L-Glutamate + 2 H+ in the cytosol. rxn06887 (EC 6.3.5.9), encoded by mdx:BTO20_22565.
- 4 H2O + 4 ATP + 4 L-Glutamine + Adenosyl cobyrinate diamide <-> Adenosylcobyric acid + 4 ADP + 4 Phosphate + 4 L-Glutamate + 4 H+ in the cytosol. adenosylcobyric acid synthase (glutamine-hydrolysing) (EC 6.3.5.10), encoded by mgo:AFA91_26725 or tfr:BR63_04705.
- 2 H2O + 2 ATP + 2 L-Glutamine + Cobyrinate <-> Cob(II)yrinate diamide + 2 ADP + 2 Phosphate + 2 L-Glutamate + 2 H+ in the cytosol. Cobyrinate:L-Glutamine Amido-Ligase (Adp-Forming) (EC 6.3.5.11), encoded by mdx:BTO20_22565.
- H2O + ATP + Co2+ + Hydrogenobyrinate diamide <-> ADP + Phosphate + 5 H+ + Cob(II)yrinate diamide in the cytosol. Hydrogenobyrinic-Acid-A,C-Diamide:Cobalt Cobalt-Ligase (Adp-Forming) (EC 6.6.1.2), encoded by myv:G155_17525.
- (R)-1-Aminopropan-2-yl phosphate + ATP + Adenosylcobyric acid <-> ADP + Phosphate + H+ + Adenosyl cobinamide phosphate in the cytosol. Adenosylcobinamide-Phosphate Synthase (EC 6.3.1.10), encoded by myn:MyAD_17870.
- GTP + Adenosyl cobinamide <-> Adenosyl cobinamide phosphate + GDP + H+ in the cytosol. rxn04413 (EC 2.7.1.156), encoded by mhas:MHAS_01501.
- GTP + Adenosyl cobinamide phosphate <-> Adenosylcobinamide-GDP + PPi in the cytosol. Adenosyl cobinamide phosphate guanyltransferase (EC 2.7.7.62), encoded by mhas:MHAS_01501.
- alpha-Ribazole + Adenosylcobinamide-GDP <-> H+ + GMP + Calomide in the cytosol. Cobs (EC 2.7.8.26), encoded by mdx:BTO20_13380.
- Cbl + ATP <-> Calomide + Triphosphate in the cytosol. Atp:Cob(I)Alamin Co-Beta-Adenosyltransferase (EC 2.5.1.17), encoded by msa:Mycsm_04709 or mphl:MPHLCCUG_03210.
- Cobinamide + ATP <-> Triphosphate + Adenosyl cobinamide in the cytosol. ATP:cobinamide Cobeta-adenosyltransferase (EC 2.5.1.17), encoded by msa:Mycsm_04709 or mphl:MPHLCCUG_03210.
- Cob(I)yrinate diamide + ATP <-> Adenosyl cobyrinate diamide + Triphosphate in the cytosol. ATP:cob(I)yrinic acid-a,c-diamide Cobeta-adenosyltransferase (EC 2.5.1.17), encoded by msa:Mycsm_04709 or mphl:MPHLCCUG_03210.
- Adenosyl cobinamide + ATP <-> Adenosyl cobinamide phosphate + ADP + H+ in the cytosol. Adenosyl cobinamide kinase (EC 2.7.1.156), encoded by mhas:MHAS_01501.
- 1-Aminopropan-2-ol + ATP + Adenosylcobyric acid <-> ADP + Phosphate + H+ + Adenosyl cobinamide in the cytosol. adenosylcobyric acid:(R)-1-aminopropan-2-ol ligase (ADP-forming) (EC 6.3.1.10), encoded by myn:MyAD_17870.
- NADP + Precorrin 6B <-> Precorrin 6A + NADPH + H+ in the cytosol. precorrin-6Y:NADP+ oxidoreductase (EC 1.3.1.54), encoded by mchi:AN480_12195.
- NADPH + 2 H+ + Cobalt-precorrin 6 <-> Cobalt-precorrin 6B + NADP in the cytosol. precorrin-6A reductase (EC 1.3.1.54), encoded by mchi:AN480_12195.
- NAD + Precorrin 2 <-> Sirohydrochlorin + NADH + 2 H+ in the cytosol. S-Adenosyl-L-methionine:uroporphyrin-III C-methyltransferase (EC 1.3.1.76), encoded by msm:MSMEG_2618 or bsau:DWV08_06850.
- Sirohydrochlorin + Fe2+ <-> Siroheme + 2 H+ in the cytosol. Sirohydrochlorin Ferrochelatase (EC 4.99.1.4), encoded by msm:MSMEG_2618 or bsau:DWV08_06850.
- Co2+ + Sirohydrochlorin <-> Cobalt-precorrin 2 + 2 H+ in the cytosol. Anaerobic Cobalt Chelatase (EC 4.99.1.3), encoded by kal:KALB_1452 or tdf:H9L22_02770.
- 4 H+ + UroporphyrinogenIII -> 4 CO2 + CoproporphyrinogenIII in the cytosol. Uroporphyrinogen Iii Decarboxylase (EC 4.1.1.37), encoded by mrh:MycrhN_5540.
- CoproporphyrinogenIII + 2 S-Adenosyl-L-methionine <-> 2 CO2 + 2 L-Methionine + ProtoporphyrinogenIX + 2 5'-Deoxyadenosine in the cytosol. Coproporphyrinogen-Iii:S-Adenosyl-L-Methionine Oxidoreductase(Decarboxylating) (EC 1.3.98.3, 1.3.99.22), encoded by sth:STH483.
- 2 ProtoporphyrinogenIX + 3 O2 <-> 6 H2O + 2 Protoporphyrin in the cytosol. Protoporphyrinogen Oxidase (Ppox) (EC 1.3.3.4), encoded by nen:NCHU2750_24510 or lxx:Lxx01060 or mjl:Mjls_2202 or talb:FTW19_06710.
- Mg + Protoporphyrin + H2O + ATP <-> Mg-protoporphyrin IX + ADP + Phosphate + 3 H+ in the cytosol. Magnesium-protoporphyrin IX chelatase (EC 6.6.1.1), encoded by mdx:BTO20_22575 or mtuh:I917_06755 or cyi:CBM981_2033 or mthn:4412656_03765 or mka:MK0192.
- Fe2+ + Protoporphyrin <-> Heme + 2 H+ in the cytosol. FCLT (EC 4.99.1.1), encoded by soo:FBF35_02515 or myv:G155_14300.
- H2O + Heme + Farnesyldiphosphate <-> hemeO + PPi + H+ in the cytosol. Heme O Biosynthesis (EC 2.5.1.-), encoded by mdx:BTO20_18475.
- ProtoporphyrinogenIX + 3 mql7 <-> Protoporphyrin + 3 Menaquinol in the cytosol. protoporphyrinogen IX:menaquinone oxidoreductase (EC 1.3.5.3), encoded by cfus:CYFUS_003726.
- Dimethylbenzimidazole + Nicotinate ribonucleotide <-> alpha-Ribazole 5'-phosphate + H+ + Niacin in the cytosol. CobT (EC 2.4.2.21), encoded by msa:Mycsm_03910 or bpsa:BBU_1201.
- H2O + alpha-Ribazole 5'-phosphate -> alpha-Ribazole + Phosphate in the cytosol. alpha-ribazole 5-phosphate phosphatase (EC 3.1.3.73), encoded by mir:OCQ_47910 or mdr:MDOR_24430.
- Cobalt-precorrin 8 <-> Cobyrinate + H+ in the cytosol. precorrin-8X methylmutase (EC 5.4.1.2, 5.4.99.60), encoded by nsp:BMF81_01282 or myv:G155_17535.
- O2 + 4 H+ + 4 Fe2+ <-> 4 fe3 + 2 H2O in the cytosol. Ferroxidase, Iron Ii:Oxygen Oxidoreductase (EC 1.16.3.1), encoded by mgo:AFA91_04460 or mcb:Mycch_2225 or mmc:Mmcs_2757 or myo:OEM_27850.
- Divinylprotochlorophyllide + NADPH + H+ <-> Divinyl chlorophyllide a + NADP in the cytosol. RXN-5285 (EC 1.3.1.33), encoded by cgc:Cyagr_2400.
- Chlorophyllide + NADP <-> Protochlorophyllide + NADPH + H+ in the cytosol. Chlorophyllide-a:NADP+ 7,8-oxidoreductase (EC 1.3.1.33), encoded by cgc:Cyagr_2400.
- UroporphyrinogenI + 4 H+ -> CoproporphyrinogenI + 4 CO2 in the cytosol. RXN-10642 (EC 4.1.1.37), encoded by mrh:MycrhN_5540.